Pathway: Glycolysis / Gluconeogenesis - Nitrogeniibacter mangrovi
KEGG pathway azq00010
Organism: Nitrogeniibacter mangrovi (Prokaryotes > Bacteria > Betaproteobacteria > Nitrogeniibacter)
The steps and any description are KEGG's general ones. This genome's genes are matched to them by orthology.
Class: Metabolism > Carbohydrate metabolism

## Gluconeogenesis, oxaloacetate => fructose-6P (module M00003, complete in this genome)
Step 1: Oxaloacetate => Phosphoenolpyruvate. GTP + Oxaloacetate <=> GDP + Phosphoenolpyruvate + CO2 (R00431, EC 4.1.1.32). Catalysed by phosphoenolpyruvate carboxykinase (GTP): G3580_15960. Alternatively: ITP + Oxaloacetate <=> IDP + Phosphoenolpyruvate + CO2 (R00726, EC 4.1.1.32). Catalysed by phosphoenolpyruvate carboxykinase (GTP): G3580_15960.
Step 2: Phosphoenolpyruvate <=> 2-Phospho-D-glycerate. 2-Phospho-D-glycerate <=> Phosphoenolpyruvate + H2O (R00658, EC 4.2.1.11). Catalysed by enolase 1/2/3: eno (G3580_09640).
Step 3: 2-Phospho-D-glycerate <=> 3-Phospho-D-glycerate (R01518, EC 5.4.2.11). Catalysed by 2,3-bisphosphoglycerate-dependent phosphoglycerate mutase: gpmA (G3580_13140); 2,3-bisphosphoglycerate-dependent phosphoglycerate mutase: G3580_13100.
Step 4: 3-Phospho-D-glycerate <=> 3-Phospho-D-glyceroyl phosphate. ATP + 3-Phospho-D-glycerate <=> ADP + 3-Phospho-D-glyceroyl phosphate (R01512, EC 2.7.2.3). Catalysed by phosphoglycerate kinase: G3580_05640.
Step 5: 3-Phospho-D-glyceroyl phosphate <=> D-Glyceraldehyde 3-phosphate. D-Glyceraldehyde 3-phosphate + Orthophosphate + NAD+ <=> 3-Phospho-D-glyceroyl phosphate + NADH + H+ (R01061, EC 1.2.1.12). Catalysed by glyceraldehyde 3-phosphate dehydrogenase (phosphorylating): gap (G3580_05650).
Step 6: D-Glyceraldehyde 3-phosphate <=> Glycerone phosphate (R01015, EC 5.3.1.1). Catalysed by triosephosphate isomerase (TIM): G3580_08585.
Step 7: Glycerone phosphate + D-Glyceraldehyde 3-phosphate <=> D-Fructose 1,6-bisphosphate. D-Fructose 1,6-bisphosphate <=> Glycerone phosphate + D-Glyceraldehyde 3-phosphate (R01068, EC 4.1.2.13). Catalysed by fructose-bisphosphate aldolase, class II: G3580_05620, G3580_06215.
Step 8: D-Fructose 1,6-bisphosphate => D-Fructose 6-phosphate. D-Fructose 1,6-bisphosphate + H2O <=> D-Fructose 6-phosphate + Orthophosphate (R00762, EC 3.1.3.11). Catalysed by fructose-1,6-bisphosphatase I / sedoheptulose-1,7-bisphosphatase: G3580_06230.

## Pyruvate oxidation, pyruvate => acetyl-CoA (module M00307, complete in this genome)
Step 1: Pyruvate + Thiamin diphosphate => 2-(alpha-Hydroxyethyl)thiamine diphosphate. Pyruvate + Thiamin diphosphate <=> 2-(alpha-Hydroxyethyl)thiamine diphosphate + CO2 (R00014, EC 1.2.4.1). Catalysed by pyruvate dehydrogenase E1 component: aceE (G3580_13770).
Step 2: 2-(alpha-Hydroxyethyl)thiamine diphosphate + Enzyme N6-(lipoyl)lysine <=> [Dihydrolipoyllysine-residue acetyltransferase] S-acetyldihydrolipoyllysine + Thiamin diphosphate (R03270, EC 1.2.4.1). Catalysed by pyruvate dehydrogenase E1 component: aceE.
Step 3: [Dihydrolipoyllysine-residue acetyltransferase] S-acetyldihydrolipoyllysine <=> Acetyl-CoA + Enzyme N6-(dihydrolipoyl)lysine. Acetyl-CoA + Enzyme N6-(dihydrolipoyl)lysine <=> CoA + [Dihydrolipoyllysine-residue acetyltransferase] S-acetyldihydrolipoyllysine (R02569, EC 2.3.1.12). Catalysed by pyruvate dehydrogenase E2 component (dihydrolipoyllysine-residue acetyltransferase): G3580_04380, aceF (G3580_13775).
* Alternative to steps 1-3: Pyruvate => Acetyl-CoA. Pyruvate + CoA + NAD+ <=> Acetyl-CoA + CO2 + NADH + H+ (R00209, EC 1.2.1.104). Catalysed by pyruvate dehydrogenase E1 component: aceE; dihydrolipoyl dehydrogenase: lpdA (G3580_04405), lpdA (G3580_08825), lpdA (G3580_13780); pyruvate dehydrogenase E2 component (dihydrolipoyllysine-residue acetyltransferase): G3580_04380, aceF.
Step 4: Enzyme N6-(dihydrolipoyl)lysine <=> Enzyme N6-(lipoyl)lysine. Enzyme N6-(dihydrolipoyl)lysine + NAD+ <=> Enzyme N6-(lipoyl)lysine + NADH + H+ (R07618, EC 1.8.1.4). Catalysed by dihydrolipoyl dehydrogenase: lpdA.

## Glycolysis (Embden-Meyerhof pathway), glucose => pyruvate (module M00001, partly present)
Step 1: alpha-D-Glucose => alpha-D-Glucose 6-phosphate. Reaction R01786 or R02189 or R09085. No gene is listed for this step.
Step 2: alpha-D-Glucose 6-phosphate <=> D-Fructose 6-phosphate (R13199, EC 5.3.1.9). Catalysed by glucose-6-phosphate isomerase: pgi (G3580_03870).
Step 3: D-Fructose 6-phosphate => D-Fructose 1,6-bisphosphate. ATP + D-Fructose 6-phosphate <=> ADP + D-Fructose 1,6-bisphosphate (R00756, EC 2.7.1.11). Catalysed by ATP-dependent phosphofructokinase / diphosphate-dependent phosphofructokinase: G3580_11695.
Step 4: D-Fructose 1,6-bisphosphate <=> Glycerone phosphate + D-Glyceraldehyde 3-phosphate. Reaction R01068 (G3580_05620, G3580_06215), as in step 7 of module M00003.
Step 5: Glycerone phosphate <=> D-Glyceraldehyde 3-phosphate. Reaction R01015 (G3580_08585), as in step 6 of module M00003.
Step 6: D-Glyceraldehyde 3-phosphate <=> 3-Phospho-D-glyceroyl phosphate. Reaction R01061 (gap), as in step 5 of module M00003.
Step 7: 3-Phospho-D-glyceroyl phosphate <=> 3-Phospho-D-glycerate. Reaction R01512 (G3580_05640), as in step 4 of module M00003.
Step 8: 3-Phospho-D-glycerate <=> 2-Phospho-D-glycerate. Reaction R01518 (gpmA, G3580_13100), as in step 3 of module M00003.
Step 9: 2-Phospho-D-glycerate <=> Phosphoenolpyruvate. Reaction R00658 (eno), as in step 2 of module M00003.
Step 10: Phosphoenolpyruvate => Pyruvate. ATP + Pyruvate <=> ADP + Phosphoenolpyruvate (R00200, EC 2.7.1.40). Catalysed by pyruvate kinase: pyk (G3580_05630).

## Further reactions
* alpha-D-Glucose 6-phosphate <=> beta-D-Glucose 6-phosphate (R02739, EC 5.1.3.15, 5.3.1.9). Catalysed by glucose-6-phosphate 1-epimerase: G3580_09120; glucose-6-phosphate isomerase: pgi.
* alpha-D-Glucose 6-phosphate <=> beta-D-Fructose 6-phosphate (R02740, EC 5.3.1.9). Catalysed by glucose-6-phosphate isomerase: pgi.
* D-Fructose 6-phosphate <=> D-Fructose 1,6-bisphosphate. Diphosphate + D-Fructose 6-phosphate <=> Orthophosphate + D-Fructose 1,6-bisphosphate (R00764, EC 2.7.1.90). Catalysed by ATP-dependent phosphofructokinase / diphosphate-dependent phosphofructokinase: G3580_11695.
* Pyruvate <=> Phosphoenolpyruvate. ATP + Pyruvate + H2O <=> AMP + Phosphoenolpyruvate + Orthophosphate (R00199, EC 2.7.9.2). Catalysed by pyruvate, water dikinase: ppsA (G3580_09545).
* Acetate => Acetyl-CoA. ATP + Acetate + CoA <=> AMP + Diphosphate + Acetyl-CoA (R00235, EC 6.2.1.1). Catalysed by acetyl-CoA synthetase: G3580_00130, G3580_12825, G3580_13600, acs (G3580_15480).
* Acetaldehyde <=> Acetate. Acetaldehyde + NAD+ + H2O <=> Acetate + NADH + H+ (R00710, EC 1.2.1.3). Catalysed by aldehyde dehydrogenase (NAD+): G3580_12775.
* Acetaldehyde <=> Acetate. Acetaldehyde + NADP+ + H2O <=> Acetate + NADPH + H+ (R00711, EC 1.2.1.-). Catalysed by aldehyde dehydrogenase: G3580_07470.
* Ethanol <=> Acetaldehyde. Ethanol + NAD+ <=> Acetaldehyde + NADH + H+ (R00754, EC 1.1.1.1). Catalysed by S-(hydroxymethyl)glutathione dehydrogenase / alcohol dehydrogenase: G3580_19630; alcohol dehydrogenase, propanol-preferring: G3580_07840.
* D-Glucose 1-phosphate <=> alpha-D-Glucose 6-phosphate (R00959, EC 5.4.2.2). Catalysed by phosphomannomutase / phosphoglucomutase: G3580_12220.
* Ethanol <=> Acetaldehyde. Ethanol + 2 Ferricytochrome c <=> 2 Ferrocytochrome c + Acetaldehyde + 2 H+ (R05198, EC 1.1.2.8). Catalysed by alcohol dehydrogenase (cytochrome c): G3580_01005, G3580_01345, G3580_04330, G3580_04350, G3580_07425, G3580_17510.

## Modules complete in this genome
* Glycolysis, core module involving three-carbon compounds (M00002)
* Gluconeogenesis, oxaloacetate => fructose-6P (M00003)
* Pyruvate oxidation, pyruvate => acetyl-CoA (M00307)
